Phosphatidylcholine biosynthesis in Penicillium flavigenum

Class: Phospholipid metabolism. Proteins placed by automatic annotation (unreviewed entries).

Member: phosphatidylethanolamine N-methyltransferase (EC 2.1.1.17). Genes: PENFLA_c001G04900 (A0A1V6U1P7)
  a 1,2-diacyl-sn-glycero-3-phosphoethanolamine + S-adenosyl-L-methionine = a 1,2-diacyl-sn-glycero-3-phospho-N-methylethanolamine + S-adenosyl-L-homocysteine + H(+) [RHEA:11164]
Member: phosphatidyl-N-methylethanolamine N-methyltransferase (EC 2.1.1.71). Genes: PENFLA_c039G01702 (A0A1V6SJT8)
  a 1,2-diacyl-sn-glycero-3-phospho-N-methylethanolamine + S-adenosyl-L-methionine = a 1,2-diacyl-sn-glycero-3-phospho-N,N-dimethylethanolamine + S-adenosyl-L-homocysteine + H(+) [RHEA:32735]
  a 1,2-diacyl-sn-glycero-3-phospho-N,N-dimethylethanolamine + S-adenosyl-L-methionine = a 1,2-diacyl-sn-glycero-3-phosphocholine + S-adenosyl-L-homocysteine + H(+) [RHEA:32739]
